# RNA processing > mRNA sequestration > mRNA-binding regulatory factor (UBP1)

Organism: Avicennia marina
Source: MapMan bin assignment (PLAZA 5.0)

Genes assigned to this bin (4):
MSTRG.19444, MSTRG.22535, MSTRG.10932, MSTRG.26483

Identifier: 16.8.3
Parent bin: RNA processing > mRNA sequestration
